EMBL GEMs Sinomonas mesophila MPKL 26: Sulfur metabolism
Organism: Sinomonas mesophila MPKL 26
4 reactions and 4 genes.
The model file names no subsystems; reactions are grouped by the subsystem or pathway that their identifiers have in BiGG, VMH, KEGG or MetaCyc, so a group may be only a fragment of its pathway.

- Reduced FMN + O2 + Taurine → Aminoacetaldehyde + FMN + H+ + H2O + Sulfite in the cytosol. FMNH2 dependent monooxygenase, encoded by WP_077488734.1.
- Aminoacetaldehyde + H2O + NAD+ → Glycine + 2 H+ + NADH in the cytosol. Aminoacetaldehyde oxidation, encoded by WP_077488748.1.
- H2O + Bimane conjugated mycothiol (mtb) → 1D-myo-inositol 2-deoxy-D-glucopyranoside + Acetyl-cystine-bimane in the cytosol. MSHAMID, encoded by WP_077490310.1.
- Acetyl-CoA + Cys-1D-myo-inositol 2-deoxy-D-glucopyranoside → CoA + Mycothiol (reduced) in the cytosol. Mycothiol synthase, encoded by WP_077490604.1.

Genes: WP_077488748.1, WP_077488734.1, WP_077490310.1, WP_077490604.1